A KEGG organism pathway
Organism: Roseovarius pelagicus (Prokaryotes > Bacteria > Alphaproteobacteria > Roseovarius)
Projected from a reference pathway through KEGG orthologs, so not all of it need apply to this organism.

## Genes
  N7U68_06050: D-alanine--D-alanine ligase [K01921; EC 6.3.2.4]
  alr (N7U68_02420): alanine racemase [K01775; EC 5.1.1.1]
  murF (N7U68_05930): UDP-N-acetylmuramoyl-tripeptide--D-alanyl-D-alanine ligase [K01929; EC 6.3.2.10]
  mraY (N7U68_05925): phospho-N-acetylmuramoyl-pentapeptide-transferase [K01000; EC 2.7.8.13]
  N7U68_06075: UDP-N-acetylglucosamine--N-acetylmuramyl-(pentapeptide) pyrophosphoryl-undecaprenol N-acetylglucosamine transferase [K02563; EC 2.4.1.227]

This pathway is Vancomycin resistance - Roseovarius pelagicus.
KEGG pathway rpel01502
Class: Human Diseases > Drug resistance: antimicrobial

Vancomycin (VCM) is a glycopeptide antibiotic agent that inhibits the synthesis of peptidolgycan in the production of bacterial cell walls. It is active in most Gram-positive bacteria and acts by binding to the D-Ala-D-Ala C-terminus of pentapeptide, thus blocking the addition of subunits to the peptidoglycan backbone. The resistance to VCM was first described among enterococci in the late 1980s in Europe. Subsequently, vancomycin-resistant enteococci (VRE) have been observed in many countries. The genes encoding resistance are carried on plasmids that can tranfer themselves from cell to cell and on tranponsons that can jump from plamids to the chromosome. Up to now, at least six resistance operon types are characterized, namely VanA, VanB, VanC, VanD, VanE and VanG. The VanA and VanB operons are detected on plasmids or in the chromosome, whereas the rest are found in the chromosome. In addition, Streptomyces, which is non-pathogenic, non-glycopeptide-producing actinomycete, also shows high-level resistance to VCM. In Streptomyces, novel genes (vanK and vanJ) are characterized with no counterparts found in the resistance clusters of pathogenic bacteria. The expression of vancomycin resistance pathway is induced by the VanS-VanR two component system, and D-Ala-D-Lac or D-Ala-D-Ser dipsipeptides are formed in place of D-Ala-D-Ala dipeptide. Thus, VCM cannot bind to pentadepsipeptide[D-Lac] or pentadepsipeptide[D-Ser]. The D-Ala-D-Lac variation shows high levels of resistance to VCM, especially in VanA type, wheras the D-Ala-D-Ser variation shows low levels of resistance. The modified pepidoglycan can interact with cross-linking enzymes (PBPs), thus cell wall is successfully formed.
